2060068.4 (emmamglass/ProbioticsAndWomensHealth): Chlorocyclohexane and chlorobenzene degradation
Organism: Chimaeribacter coloradensis
13 reactions and 10 genes.
The model file names no subsystems; reactions are grouped by the subsystem or pathway that their identifiers have in BiGG, VMH, KEGG or MetaCyc, so a group may be only a fragment of its pathway.
Gene identifiers with a prefix, such as dia:Dtpsy_1592, appear to be sequence matches in KEGG and can belong to other species.

- 1,3,4,6-Tetrachloro-1,4-cyclohexadiene + H2O ⇌ H+ + Cl- + 2,4,5-Trichloro-2,5-cyclohexadiene-1-ol in the cytosol. 1,3,4,6-Tetrachloro-1,4-cyclohexadiene chlorohydrolase (EC 3.8.1.5), encoded by dia:Dtpsy_1592 or mrm:A7982_13493.
- 2,4,5-Trichloro-2,5-cyclohexadiene-1-ol + H2O ⇌ Cl- + 2,5-Dichloro-2,5-cyclohexadiene-1,4-diol + H+ in the cytosol. LINB2-RXN (EC 3.8.1.5), encoded by dia:Dtpsy_1592 or mrm:A7982_13493.
- beta-BHC + H2O ⇌ beta-2,3,4,5,6-Pentachlorocyclohexanol + H+ + Cl- in the cytosol. beta-hexachlorocyclohexane halidohydrolase (EC 3.8.1.5), encoded by dia:Dtpsy_1592 or mrm:A7982_13493.
- H2O + beta-2,3,4,5,6-Pentachlorocyclohexanol ⇌ beta-2,3,5,6-Tetrachloro-1,4-cyclohexanediol + H+ + Cl- in the cytosol. beta-2,3,4,5,6-Pentachlorocyclohexanol halidohydrolase (EC 3.8.1.5), encoded by dia:Dtpsy_1592 or mrm:A7982_13493.
- Chloroacetic acid + H2O ⇌ H+ + Cl- + Glycolate in the cytosol. Chloroacetic acid halidohydrolase (EC 3.8.1.2, 3.8.1.3), encoded by npp:PP1Y_Mpl9008 or sof:NCTC11214_04456.
- H+ + 3-Chloro-cis,cis-muconate ⇌ Protoanemonin + CO2 + Cl- in the cytosol. rxn03691 (EC 5.5.1.1), encoded by sfj:SAMEA4384070_3084.
- H2O + Protoanemonin ⇌ cis-Acetylacrylate + H+ in the cytosol. Protoanemonin lactonohydrolase (EC 3.1.1.45), encoded by afr:AFE_2210 or slq:M495_01075 or lgl:AO203_08880 or bage:BADSM9389_37940.
- 4-Chlorocatechol + O2 → 3-Chloro-cis,cis-muconate + 2 H+ in the cytosol. rxn02969 (EC 1.13.11.1), encoded by srz:AXX16_2223.
- Tetrachloro-1,2-benzenediol + O2 → Tetrachloro-cis,cis-muconate + H+ in the cytosol. tetrachlorocatechol:oxygen 1,2-oxidoreductase (EC 1.13.11.1), encoded by srz:AXX16_2223.
- trans-4-Carboxymethylenebut-2-en-4-olide + H2O ⇌ Maleylacetate + H+ in the cytosol. 4-carboxymethylenebut-2-en-4-olide lactonohydrolase (EC 3.1.1.45), encoded by afr:AFE_2210 or slq:M495_01075 or lgl:AO203_08880 or bage:BADSM9389_37940.
- 4-Carboxymethylenebut-2-en-4-olide + H2O ⇌ H+ + Maleylacetate in the cytosol. 4-Carboxymethylenebut-2-en-4-olide lactonohydrolase (EC 3.1.1.45), encoded by afr:AFE_2210 or slq:M495_01075 or lgl:AO203_08880 or bage:BADSM9389_37940.
- 2,5-Dichloro-carboxymethylenebut-2-en-4-olide + H2O → 2,5-Dichloro-4-oxohex-2-enedioate + H+ in the cytosol. 4-carboxymethylenebut-2-en-4-olide lactonohydrolase (EC 3.1.1.45), encoded by afr:AFE_2210 or slq:M495_01075 or lgl:AO203_08880 or bage:BADSM9389_37940.
- 2,3,5-Trichlorodienelactone + H2O → 2,3,5-Trichloromaleylacetate + H+ in the cytosol. 2,3,5-trichlorodienelactone lactonohydrolase (EC 3.1.1.45), encoded by afr:AFE_2210 or slq:M495_01075 or lgl:AO203_08880 or bage:BADSM9389_37940.

Genes: dia:Dtpsy_1592, mrm:A7982_13493, npp:PP1Y_Mpl9008, sof:NCTC11214_04456, srz:AXX16_2223, sfj:SAMEA4384070_3084, afr:AFE_2210, slq:M495_01075, lgl:AO203_08880, bage:BADSM9389_37940